One subsystem of Gut microbiome atlas model msp_0058, a genome-scale metabolic model of [Ruminococcus] gnavus (metagenomic species pangenome msp_0058): 37 reactions.
The model file names no subsystems; reactions are grouped by the subsystem or pathway that their identifiers have in BiGG, VMH, KEGG or MetaCyc, so a group may be only a fragment of its pathway.

- ATP + Acetyl-CoA + H2CO3 ⇌ ADP + Phosphate + H+ + Malonyl-CoA in the cytosol. Acetyl-CoA:carbon-dioxide ligase (ADP-forming) (EC 6.4.1.2), no gene assigned.
- Malonyl-CoA + ACP ⇌ CoA + Malonyl-acyl-carrierprotein- in the cytosol. malonyl-ACP:[acyl-carrier-protein] transferase (EC 2.3.1.0, 2.3.1.39, 2.3.1.85, 2.3.1.86), no gene assigned.
- H+ + Octanoyl-ACP + Malonyl-acyl-carrierprotein- → CO2 + 3-oxodecanoyl-acp + ACP in the cytosol. Octanoyl-[acyl-carrier protein]:malonyl-[acyl-carrier-protein] (EC 2.3.1.41, 2.3.1.85, 2.3.1.86, 2.3.1.179, 2.3.1.180), no gene assigned.
- NADPH + H+ + 3-oxodecanoyl-acp → NADP + (R)-3-Hydroxydecanoyl-[acyl-carrier protein] in the cytosol. (3R)-3-Hydroxydecanoyl-[acyl-carrier-protein]:NADP+ oxidoreductase (EC 1.1.1.100, 2.3.1.85, 2.3.1.86), no gene assigned.
- (R)-3-Hydroxydecanoyl-[acyl-carrier protein] ⇌ H2O + (2E)-Decenoyl-[acp] in the cytosol. (3R)-3-Hydroxybutanoyl-[acyl-carrier-protein] hydro-lyase (EC 2.3.1.85, 2.3.1.86, 4.2.1.58, 4.2.1.60, 4.2.1.61), no gene assigned.
- NADH + H+ + (2E)-Decenoyl-[acp] → NAD + Decanoyl-ACP in the cytosol. Decanoyl-[acyl-carrier protein]:malonyl-CoA (EC 1.3.1.9, 2.3.1.86), no gene assigned.
- H+ + Decanoyl-ACP + Malonyl-acyl-carrierprotein- → CO2 + 3-oxododecanoyl-acp + ACP in the cytosol. Decanoyl-[acyl-carrier protein]:malonyl-[acyl-carrier-protein] (EC 2.3.1.41, 2.3.1.85, 2.3.1.86, 2.3.1.179, 2.3.1.180), no gene assigned.
- NADPH + H+ + 3-oxododecanoyl-acp → NADP + D-3-Hydroxydodecanoyl-[acp] in the cytosol. (3R)-3-Hydroxydodecanoyl-[acyl-carrier-protein]:NADP+ oxidoreductase (EC 1.1.1.100, 2.3.1.85, 2.3.1.86), no gene assigned.
- D-3-Hydroxydodecanoyl-[acp] ⇌ H2O + (2E)-Dodecenoyl-[acp] in the cytosol. (3R)-3-Hydroxybutanoyl-[acyl-carrier-protein] hydro-lyase (EC 2.3.1.85, 2.3.1.86, 4.2.1.58, 4.2.1.60, 4.2.1.61), no gene assigned.
- NADH + H+ + (2E)-Dodecenoyl-[acp] → NAD + Dodecanoyl-ACP in the cytosol. Dodecanoyl-[acyl-carrier protein]:malonyl-CoA (EC 1.3.1.9, 2.3.1.86), no gene assigned.
- H+ + Dodecanoyl-ACP + Malonyl-acyl-carrierprotein- → CO2 + 3-oxotetradecanoyl-acp + ACP in the cytosol. dodecanoyl-[acyl-carrier-protein]:malonyl-[acyl-carrier-protein] (EC 2.3.1.41, 2.3.1.85, 2.3.1.86, 2.3.1.179, 2.3.1.180), no gene assigned.
- NADPH + H+ + 3-oxotetradecanoyl-acp → NADP + HMA in the cytosol. (3R)-3-Hydroxytetradecanoyl-[acyl-carrier-protein]:NADP+ (EC 1.1.1.100, 2.3.1.85, 2.3.1.86), no gene assigned.
- HMA ⇌ H2O + (2E)-Tetradecenoyl-[acp] in the cytosol. (3R)-3-Hydroxypalmitoyl-[acyl-carrier-protein] hydro-lyase (EC 2.3.1.85, 2.3.1.86, 4.2.1.61), no gene assigned.
- NADH + H+ + (2E)-Tetradecenoyl-[acp] → NAD + Myristoyl-ACP in the cytosol. Tetradecanoyl-[acyl-carrier protein]:malonyl-CoA (EC 1.3.1.9, 2.3.1.86), no gene assigned.
- H+ + Myristoyl-ACP + Malonyl-acyl-carrierprotein- → CO2 + 3-oxohexadecanoyl-acp + ACP in the cytosol. Tetradecanoyl-[acyl-carrier protein]:malonyl-[acyl-carrier-protein] (EC 2.3.1.41, 2.3.1.85, 2.3.1.86, 2.3.1.179, 2.3.1.180), no gene assigned.
- NADPH + H+ + 3-oxohexadecanoyl-acp → NADP + R-3-hydroxypalmitoyl-acyl-carrierprotein- in the cytosol. (3R)-3-Hydroxypalmitoyl-[acyl-carrier-protein]:NADP+ oxidoreductase (EC 1.1.1.100, 2.3.1.85, 2.3.1.86), no gene assigned.
- R-3-hydroxypalmitoyl-acyl-carrierprotein- ⇌ H2O + (2E)-Hexadecenoyl-[acp] in the cytosol. (3R)-3-Hydroxypalmitoyl-[acyl-carrier-protein] hydro-lyase (EC 2.3.1.85, 2.3.1.86, 4.2.1.61), no gene assigned.
- NADH + H+ + (2E)-Hexadecenoyl-[acp] → NAD + hexadecanoyl-acp in the cytosol. Hexadecanoyl-[acyl-carrier protein]:malonyl-CoA (EC 1.3.1.9, 2.3.1.86), no gene assigned.
- H2O + Dodecanoyl-ACP → H+ + ddca + ACP in the cytosol. Dodecanoyl-[acyl-carrier-protein] hydrolase (EC 3.1.2.21, 3.1.2.14), no gene assigned.
- H2O + Decanoyl-ACP → H+ + Decanoate + ACP in the cytosol. fatty-acyl-ACP hydrolase (EC 3.1.2.14, 3.1.2.-), no gene assigned.
- H+ + Butyryl-ACP + Malonyl-acyl-carrierprotein- → CO2 + 3-Oxohexanoyl-[acp] + ACP in the cytosol. butyryl-[acyl-carrier protein]:malonyl-[acyl-carrier-protein] (EC 2.3.1.41, 2.3.1.85, 2.3.1.86, 2.3.1.179, 2.3.1.180), no gene assigned.
- NADPH + H+ + 3-Oxohexanoyl-[acp] → NADP + D-3-Hydroxyhexanoyl-[acp] in the cytosol. (3R)-3-Hydroxyhexanoyl-[acyl-carrier-protein]:NADP+ oxidoreductase (EC 1.1.1.100, 2.3.1.85, 2.3.1.86), no gene assigned.
- D-3-Hydroxyhexanoyl-[acp] ⇌ H2O + (2E)-Hexenoyl-[acp] in the cytosol. (3R)-3-Hydroxybutanoyl-[acyl-carrier-protein] hydro-lyase (EC 2.3.1.85, 2.3.1.86, 4.2.1.58), no gene assigned.
- NADH + H+ + (2E)-Hexenoyl-[acp] → NAD + Hexanoyl-ACP in the cytosol. Hexanoyl-[acyl-carrier protein]:malonyl-CoA (EC 1.3.1.9, 2.3.1.86), no gene assigned.
- H+ + Hexanoyl-ACP + Malonyl-acyl-carrierprotein- → CO2 + 3-oxooctanoyl-acp + ACP in the cytosol. hexanoyl-[acyl-carrier protein]:malonyl-[acyl-carrier-protein] (EC 2.3.1.41, 2.3.1.85, 2.3.1.86, 2.3.1.179, 2.3.1.180), no gene assigned.
- NADPH + H+ + 3-oxooctanoyl-acp → NADP + (R)-3-Hydroxyoctanoyl-[acyl-carrier protein] in the cytosol. (3R)-3-Hydroxyoctanoyl-[acyl-carrier-protein]:NADP+ oxidoreductase (EC 1.1.1.100, 2.3.1.85, 2.3.1.86), no gene assigned.
- (R)-3-Hydroxyoctanoyl-[acyl-carrier protein] ⇌ H2O + (2E)-Octenoyl-[acp] in the cytosol. (3R)-3-Hydroxybutanoyl-[acyl-carrier-protein] hydro-lyase (EC 2.3.1.85, 2.3.1.86, 4.2.1.58, 4.2.1.59, 4.2.1.61), no gene assigned.
- NADH + H+ + (2E)-Octenoyl-[acp] → NAD + Octanoyl-ACP in the cytosol. Octanoyl-[acyl-carrier protein]:malonyl-CoA (EC 1.3.1.9, 2.3.1.86), no gene assigned.
- H2O + Octanoyl-ACP → H+ + octanoate + ACP in the cytosol. fatty-acyl-ACP hydrolase (EC 3.1.2.14, 3.1.2.-), no gene assigned.
- H+ + Malonyl-acyl-carrierprotein- + Acetyl-ACP → CO2 + Acetoacetyl-ACP + ACP in the cytosol. Acyl-[acyl-carrier-protein]:malonyl-[acyl-carrier-protein] (EC 2.3.1.41, 2.3.1.85, 2.3.1.86, 2.3.1.179, 2.3.1.180), no gene assigned.
- NADP + (R)-3-Hydroxybutanoyl-[acyl-carrier protein] ⇌ NADPH + H+ + Acetoacetyl-ACP in the cytosol. (3R)-3-Hydroxybutanoyl-[acyl-carrier protein]:NADP+ oxidoreductase (EC 1.1.1.100, 2.3.1.85, 2.3.1.86), no gene assigned.
- ATP + CoA + H+ + Palmitate → PPi + AMP + Palmitoyl-CoA in the cytosol. Palmitate:CoA ligase (AMP-forming) (EC 6.2.1.3), no gene assigned.
- (R)-3-Hydroxybutanoyl-[acyl-carrier protein] ⇌ H2O + But-2-enoyl-[acyl-carrier protein] in the cytosol. (3R)-3-Hydroxybutanoyl-[acyl-carrier-protein] hydro-lyase (EC 4.2.1.58), no gene assigned.
- NADH + H+ + But-2-enoyl-[acyl-carrier protein] → NAD + Butyryl-ACP in the cytosol. Butyryl-[acyl-carrier protein]:malonyl-CoA (EC 1.3.1.9, 2.3.1.86), no gene assigned.
- NADPH + H+ + 3-Oxostearoyl-[acp] → NADP + 3-Hydroxystearoyl-[acp] in the cytosol. 3oxoacyl-acp reductase (c18:0) (EC 1.1.1.100), no gene assigned.
- H2O + (2E)-Octadecenoyl-[acp] → 3-Hydroxystearoyl-[acp] in the cytosol. 3hydroxyacyl-acp dehydratase (c18:0) (EC 4.2.1.-), no gene assigned.
- NADH + H+ + (2E)-Octadecenoyl-[acp] → NAD + Stearoyl-[acyl-carrier protein] in the cytosol. rxn07579 (EC 1.3.1.-), no gene assigned.

Subsystem: Fatty acid biosynthesis